Pentose phosphate pathway in Thermochaetoides thermophila DSM 1495

Class: Carbohydrate degradation. Proteins placed by automatic annotation (unreviewed entries).

Sub-pathway: D-ribose 5-phosphate from D-ribulose 5-phosphate (non-oxidative stage)
Step 1 of 1: ribose-5-phosphate isomerase (EC 5.3.1.6). Genes: CTHT_0031680 (G0S4N8)
  aldehydo-D-ribose 5-phosphate = D-ribulose 5-phosphate [RHEA:14657]

Sub-pathway: D-glyceraldehyde 3-phosphate and beta-D-fructose 6-phosphate from D-ribose 5-phosphate and D-xylulose 5-phosphate (non-oxidative stage)
Step 2 of 3: transaldolase (EC 2.2.1.2). Genes: CTHT_0013420 (G0S1F6)
  D-sedoheptulose 7-phosphate + D-glyceraldehyde 3-phosphate = D-erythrose 4-phosphate + beta-D-fructose 6-phosphate [RHEA:17053]

Sub-pathway: D-ribulose 5-phosphate from D-glucose 6-phosphate (oxidative stage)
Step 1 of 3: glucose-6-phosphate dehydrogenase (NADP(+)) (EC 1.1.1.49); glucose-6-phosphate dehydrogenase [NAD(P)(+)] (EC 1.1.1.363). Genes: CTHT_0057650 (G0SCL4)
  D-glucose 6-phosphate + NADP(+) = 6-phospho-D-glucono-1,5-lactone + NADPH + H(+) [RHEA:15841]
Step 2 of 3: 6-phosphogluconolactonase (EC 3.1.1.31). Genes: CTHT_0025400 (G0S5Y8)
  6-phospho-D-glucono-1,5-lactone + H2O = 6-phospho-D-gluconate + H(+) [RHEA:12556]
Step 3 of 3: phosphogluconate dehydrogenase (NADP(+)-dependent, decarboxylating) (EC 1.1.1.44). Genes: CTHT_0060270 (G0SEZ8)
  6-phospho-D-gluconate + NADP(+) = D-ribulose 5-phosphate + CO2 + NADPH [RHEA:10116]

Sub-pathway: D-xylulose 5-phosphate from D-ribulose 5-phosphate (non-oxidative stage)
Step 1 of 1: ribulose-phosphate 3-epimerase (EC 5.1.3.1). Genes: CTHT_0003090 (G0RZI6)
  D-ribulose 5-phosphate = D-xylulose 5-phosphate [RHEA:13677]
